Pathway: Pantothenate and CoA biosynthesis - Fervidibacillus halotolerans
KEGG pathway fhl00770
Organism: Fervidibacillus halotolerans (Prokaryotes > Bacteria > Bacilli > Fervidibacillus)
The steps and any description are KEGG's general ones. This genome's genes are matched to them by orthology.
Only part of this genome's gene assignments is listed here.
Class: Metabolism > Metabolism of cofactors and vitamins

## Coenzyme A biosynthesis, pantothenate => CoA (module M00120, complete in this genome)
1) Pantothenate => D-4'-Phosphopantothenate. Reaction R03018.
2) D-4'-Phosphopantothenate => (R)-4'-Phosphopantothenoyl-L-cysteine. CTP + D-4'-Phosphopantothenate + L-Cysteine <=> CMP + Diphosphate + (R)-4'-Phosphopantothenoyl-L-cysteine (R04231, EC 6.3.2.5). Catalysed by phosphopantothenoylcysteine decarboxylase / phosphopantothenate---cysteine ligase: coaBC (OE105_06030).
3) (R)-4'-Phosphopantothenoyl-L-cysteine => Pantetheine 4'-phosphate. (R)-4'-Phosphopantothenoyl-L-cysteine <=> Pantetheine 4'-phosphate + CO2 (R03269, EC 4.1.1.36). Catalysed by phosphopantothenoylcysteine decarboxylase / phosphopantothenate---cysteine ligase: coaBC.
4) Pantetheine 4'-phosphate <=> Dephospho-CoA. ATP + Pantetheine 4'-phosphate <=> Diphosphate + Dephospho-CoA (R03035, EC 2.7.7.3). Catalysed by pantetheine-phosphate adenylyltransferase: coaD (OE105_06280).
5) Dephospho-CoA => CoA. ATP + Dephospho-CoA <=> ADP + CoA (R00130, EC 2.7.1.24). Catalysed by dephospho-CoA kinase: coaE (OE105_08460).

## Pantothenate biosynthesis, valine/L-aspartate => pantothenate (module M00119, partly present)
1) L-Valine <=> 3-Methyl-2-oxobutanoic acid. Reaction R01214.
2) 3-Methyl-2-oxobutanoic acid => 2-Dehydropantoate. 5,10-Methylenetetrahydrofolate + 3-Methyl-2-oxobutanoic acid + H2O <=> Tetrahydrofolate + 2-Dehydropantoate (R01226, EC 2.1.2.11). Catalysed by 3-methyl-2-oxobutanoate hydroxymethyltransferase: panB (OE105_06465).
3) 2-Dehydropantoate <=> (R)-Pantoate. Reaction R02472.
4) New starting compound: L-Aspartate => beta-Alanine. L-Aspartate <=> beta-Alanine + CO2 (R00489, EC 4.1.1.11). Catalysed by aspartate 1-decarboxylase: panD (OE105_06455).
5) (R)-Pantoate + beta-Alanine => Pantothenate. ATP + (R)-Pantoate + beta-Alanine <=> AMP + Diphosphate + Pantothenate (R02473, EC 6.3.2.1). Catalysed by pantoate--beta-alanine ligase: panC (OE105_06460).

## Further reactions
- 3-Aminopropanal => beta-Alanine. 3-Aminopropanal + NAD+ + H2O <=> beta-Alanine + NADH + H+ (R00904, EC 1.2.1.3). Catalysed by aldehyde dehydrogenase (NAD+): OE105_01900.
- CoA + Apo-[acyl-carrier protein] => Acyl-carrier protein + Adenosine 3',5'-bisphosphate. CoA + Apo-[acyl-carrier protein] <=> Adenosine 3',5'-bisphosphate + Acyl-carrier protein (R01625, EC 2.7.8.7). Catalysed by holo-[acyl-carrier protein] synthase: acpS (OE105_13740).

## Modules complete in this genome
- Coenzyme A biosynthesis, pantothenate => CoA (M00120)
